Oxidative phosphorylation in Aeromonas bestiarum
Subsystem of Aeromonas_bestiarum_S11_bc11_testmultiplegenomes (TheMEMOLab/SalmonMicrobialGenomeAtlas_SMGA), a genome-scale metabolic model of Aeromonas bestiarum. It holds 3 reactions and 5 genes.

1. Cytochrome c peroxidase, EC 1.11.1.5
   2 Ferrocytochrome C + Hydrogen peroxide + 2 H+ -> 2 Ferricytochrome c + 2 H2O  (cytosol)
   Genes: Aeromonas_bestiarum_S11_bc11__testmultiplegenomes.RAST.CDS.3955 or Aeromonas_bestiarum_S11_bc11__testmultiplegenomes.RAST.CDS.1115

2. Inorganic Diphosphatase, EC 3.6.1.1
   H2O + Diphosphate -> H+ + 2 phosphate  (cytosol)
   Genes: Aeromonas_bestiarum_S11_bc11__testmultiplegenomes.RAST.CDS.4083 or Aeromonas_bestiarum_S11_bc11__testmultiplegenomes.RAST.CDS.1735

3. Inorganic Triphosphatase, EC 3.6.1.25
   H2O + triphosphate(5-) -> H+ + phosphate + Diphosphate  (cytosol)
   Genes: Aeromonas_bestiarum_S11_bc11__testmultiplegenomes.RAST.CDS.4288

Genes: Aeromonas_bestiarum_S11_bc11__testmultiplegenomes.RAST.CDS.3955, Aeromonas_bestiarum_S11_bc11__testmultiplegenomes.RAST.CDS.1115, Aeromonas_bestiarum_S11_bc11__testmultiplegenomes.RAST.CDS.4083, Aeromonas_bestiarum_S11_bc11__testmultiplegenomes.RAST.CDS.1735, Aeromonas_bestiarum_S11_bc11__testmultiplegenomes.RAST.CDS.4288